Cell cycle organisation > germline development > gamete fusion > gamete interaction factor (EC1)
Saccharum spontaneum, MapMan bin assignment (PLAZA 5.0)

Identifier: 13.7.2.4
Parent bin: Cell cycle organisation > germline development > gamete fusion

Genes assigned to this bin (4):
- Sspon.01G0038740-1B
- Sspon.01G0038740-2C
- Sspon.07G0034580-2D
- Sspon.07G0034580-1C
